Clusters of the STRING functional association network
Organism: Cupriavidus pauculus
Each line gives the genes, then the name.

GCA_000974605_00267, GCA_000974605_00269, CYJ10_13670, CYJ10_20045, CYJ10_16270, CYJ10_00745, CYJ10_00740, CYJ10_00735, CYJ10_03720, GCA_000974605_03398, CYJ10_31175, CYJ10_31170, CYJ10_09045, CYJ10_08225, CYJ10_11950, CYJ10_01735, CYJ10_28765, CYJ10_10020, CYJ10_14195, CYJ10_11960, GCA_000974605_05248 -> Mixed, incl. Tripartite tricarboxylate transporter TctA family, and Protein of unknown function DUF1468
GCA_000974605_00267, GCA_000974605_00269, CYJ10_13670, CYJ10_20045, CYJ10_00745, CYJ10_00740, CYJ10_00735, CYJ10_09045, CYJ10_10020, CYJ10_11960, GCA_000974605_05248 -> Mixed, incl. Tripartite tricarboxylate transporter TctA family, and Protein of unknown function DUF1468
GCA_000974605_00267, GCA_000974605_00269, CYJ10_13670, CYJ10_09045, CYJ10_11960, GCA_000974605_05248 -> Tripartite tricarboxylate transporter TctA family, and Tripartite tricarboxylate transporter family receptor
CYJ10_03720, CYJ10_31175, CYJ10_31170, CYJ10_08225, CYJ10_11950, CYJ10_01735, CYJ10_28765, CYJ10_14195 -> Mixed, incl. Protein of unknown function DUF1468, and Tripartite tricarboxylate transporter TctA family
GCA_000974605_05473, CYJ10_22900, CYJ10_22895, CYJ10_22890, CYJ10_22885 -> Mixed, incl. Protein of unknown function DUF1468, and Tripartite tricarboxylate transporter TctA family
CYJ10_23175, CYJ10_23170, CYJ10_23165, CYJ10_23160, CYJ10_23155 -> Domain of unknown function DUF1254, and Succinyl-CoA synthetase-like, flavodoxin domain
GCA_000974605_01700, GCA_000974605_01701, CYJ10_13615, CYJ10_13620, CYJ10_13625 -> Mixed, incl. Gluconolactonase activity, and Phosphoglycerate dehydrogenase activity
CYJ10_12045, CYJ10_12050, CYJ10_12055, dsdA, CYJ10_23460, CYJ10_23450, CYJ10_23445, CYJ10_23440, CYJ10_23435, CYJ10_23430 -> Mixed, incl. Transcription regulator HTH-like, and Succinyl-CoA synthetase-like, flavodoxin domain
CYJ10_23450, CYJ10_23445, CYJ10_23440, CYJ10_23435, CYJ10_23430 -> Mixed, incl. Succinyl-CoA synthetase-like, flavodoxin domain, and Epoxide hydrolase-like
GCA_000974605_00875, CYJ10_16050, CYJ10_19170, CYJ10_19175, CYJ10_01020, CYJ10_01025, CYJ10_01030, CYJ10_08630, CYJ10_14660, CYJ10_09035, CYJ10_09040, metC-2, CYJ10_09055, CYJ10_09060, CYJ10_09065, GCA_000974605_03755, CYJ10_31790, CYJ10_31785, CYJ10_03095, CYJ10_03100, CYJ10_22930 -> Mixed, incl. RmlC-like cupin domain superfamily, and Transsulfuration
GCA_000974605_00875, CYJ10_16050, CYJ10_19170, CYJ10_19175, CYJ10_08630, CYJ10_14660, CYJ10_09035, CYJ10_09040, CYJ10_31790, CYJ10_31785, CYJ10_03095, CYJ10_03100, CYJ10_22930 -> Mixed, incl. Cysteine dioxygenase type I, and Thiosulfate sulfurtransferase activity
GCA_000974605_00875, CYJ10_16050, CYJ10_19170, CYJ10_19175, CYJ10_09035, CYJ10_09040 -> Mixed, incl. Thiosulfate sulfurtransferase activity, and Cysteine dioxygenase type I
CYJ10_33335, GCA_000974605_00299, GCA_000974605_00354, GCA_000974605_00355, GCA_000974605_00356, GCA_000974605_00555, CYJ10_19005, rnhA, dnaQ, CYJ10_21125, GCA_000974605_01973, CYJ10_31330, CYJ10_18615, dnaE2, CYJ10_06570, CYJ10_07285 -> DNA-directed DNA polymerase activity, and RNA-DNA hybrid ribonuclease activity
CYJ10_33335, CYJ10_21125, GCA_000974605_01973, CYJ10_06570, CYJ10_07285 -> DNA polymerase III complex, and DNA polymerase III, alpha subunit
metC-2, CYJ10_09055, CYJ10_09060, CYJ10_09065, GCA_000974605_03755 -> Mixed, incl. 2TM domain, and Ectoine catabolic process
GCA_000974605_00268, GCA_000974605_01440, GCA_000974605_02070, GCA_000974605_02448, GCA_000974605_02449, GCA_000974605_02450, GCA_000974605_02451, GCA_000974605_02452, GCA_000974605_02461, CYJ10_30180, CYJ10_23270, CYJ10_23265, CYJ10_23260, CYJ10_23255, GCA_000974605_04784, GCA_000974605_05186, CYJ10_22745, CYJ10_22740 -> Mixed, incl. MmgE/PrpD N-terminal domain, and Succinyl-CoA ligase like flavodoxin domain
GCA_000974605_00268, GCA_000974605_01440, GCA_000974605_02070, GCA_000974605_02461, CYJ10_30180, CYJ10_23270, CYJ10_23265, CYJ10_23260, CYJ10_23255, GCA_000974605_04784, GCA_000974605_05186, CYJ10_22745, CYJ10_22740 -> Mixed, incl. MmgE/PrpD N-terminal domain, and Succinyl-CoA ligase like flavodoxin domain
GCA_000974605_00268, CYJ10_30180, CYJ10_23270, CYJ10_23265, CYJ10_23260, CYJ10_23255, GCA_000974605_05186 -> Mixed, incl. MmgE/PrpD N-terminal domain, and N-terminal of MaoC-like dehydratase
GCA_000974605_01440, GCA_000974605_02070, GCA_000974605_02461, GCA_000974605_04784, CYJ10_22745, CYJ10_22740 -> Succinyl-CoA ligase like flavodoxin domain, and MmgE/PrpD
GCA_000974605_02448, GCA_000974605_02449, GCA_000974605_02450, GCA_000974605_02451, GCA_000974605_02452 -> 6-phosphogluconolactonase activity, and Rubredoxin-like zinc ribbon domain (DUF35_N)
GCA_000974605_00264, GCA_000974605_00265, GCA_000974605_00266, GCA_000974605_00270, GCA_000974605_00271, GCA_000974605_01153, GCA_000974605_02211, GCA_000974605_02381, CYJ10_10500, CYJ10_10495 -> Mixed, incl. Phosphatidylserine decarboxylase, and Nucleoplasm
GCA_000974605_01153, GCA_000974605_02211, GCA_000974605_02381, CYJ10_10500, CYJ10_10495 -> Mixed, incl. Phosphatidylserine decarboxylase, and Phosphoesterase family
GCA_000974605_00264, GCA_000974605_00265, GCA_000974605_00266, GCA_000974605_00270, GCA_000974605_00271 -> Mixed, incl. Nucleoplasm, and YCII-related domain
CYJ10_30235, CYJ10_30245, CYJ10_30250, CYJ10_30255, CYJ10_18300, ggt-2 -> Mixed, incl. Gamma-glutamyltranspeptidase, and D-serine dehydratase-like domain
GCA_000974605_05334, GCA_000974605_05335, GCA_000974605_05336, CYJ10_31755, CYJ10_31770, CYJ10_31775, GCA_000974605_05342, GCA_000974605_05343 -> Mixed, incl. Acetyltransferase (GNAT) domain, and Sigma-54 interaction domain, ATP-binding site 1
mgsA, CYJ10_20955, CYJ10_20960, CYJ10_20970, GCA_000974605_05354, GCA_000974605_05355 -> Mixed, incl. MGS-like domain, and GlcNAc-PI de-N-acetylase
cobB, CYJ10_25725, CYJ10_25720, CYJ10_25715, CYJ10_25710, CYJ10_28870, CYJ10_04400, GCA_000974605_03078, CYJ10_04405, CYJ10_04410, CYJ10_01960, CYJ10_01955, CYJ10_01945, CYJ10_01930, GCA_000974605_05005, GCA_000974605_05006, GCA_000974605_05007 -> Mixed, incl. DNA-methyltransferase activity, and Negative regulation of hydrolase activity
cobB, CYJ10_25725, CYJ10_25720, CYJ10_25715, CYJ10_25710, GCA_000974605_03078, CYJ10_04405, CYJ10_04410, CYJ10_01960, CYJ10_01955, CYJ10_01945, CYJ10_01930 -> Mixed, incl. Negative regulation of hydrolase activity, and Sirtuin family
cobB, CYJ10_25710, GCA_000974605_03078, CYJ10_04405, CYJ10_04410 -> Mixed, incl. Sirtuin family, and Macro domain-like
CYJ10_25130, CYJ10_25135, CYJ10_19990, CYJ10_19995, CYJ10_20000, CYJ10_32695, GCA_000974605_01797, phnC, phnD, phnE, CYJ10_21035, phnN, GCA_000974605_01803, CYJ10_21055, phnF, phnG, CYJ10_21070, CYJ10_21075, CYJ10_21080, phnK, phnL, CYJ10_21095, GCA_000974605_01813, GCA_000974605_03337, CYJ10_31530, CYJ10_17040, CYJ10_23285, CYJ10_33030, ppnK, CYJ10_13235, CYJ10_28770, CYJ10_15550, GCA_000974605_05091, GCA_000974605_05092, GCA_000974605_05322, GCA_000974605_05323, GCA_000974605_05324, CYJ10_00520, CYJ10_00515, hutG, CYJ10_07160, hutI, GCA_000974605_06111, hutU, hutH, hutC -> Mixed, incl. Organic phosphonate metabolic process, and Histidine catabolic process
CYJ10_25130, CYJ10_25135, CYJ10_19990, CYJ10_19995, CYJ10_20000, GCA_000974605_01797, phnC, phnD, phnE, CYJ10_21035, phnN, GCA_000974605_01803, CYJ10_21055, phnF, phnG, CYJ10_21070, CYJ10_21075, CYJ10_21080, phnK, phnL, CYJ10_21095, GCA_000974605_01813, GCA_000974605_03337, CYJ10_17040, CYJ10_23285, CYJ10_13235, CYJ10_28770, GCA_000974605_05322, GCA_000974605_05323, GCA_000974605_05324, CYJ10_00520, CYJ10_00515, hutG, CYJ10_07160, hutI, GCA_000974605_06111, hutU, hutH, hutC -> Mixed, incl. Organic phosphonate metabolic process, and Histidine catabolic process
GCA_000974605_00299, GCA_000974605_00354, GCA_000974605_00355, GCA_000974605_00356, CYJ10_31330, CYJ10_18615, dnaE2 -> Mixed, incl. Helix-hairpin-helix motif, and UmuC domain
phnC, phnD, phnE, CYJ10_21035, phnN, GCA_000974605_01803, CYJ10_21055, phnF, phnG, CYJ10_21070, CYJ10_21075, CYJ10_21080, phnK, phnL, CYJ10_21095, GCA_000974605_03337, CYJ10_17040, CYJ10_23285, CYJ10_13235, CYJ10_28770, GCA_000974605_05322, GCA_000974605_05323, GCA_000974605_05324 -> Organic phosphonate metabolic process, and UbiC transcription regulator-associated
phnC, phnD, phnE, CYJ10_21035, phnN, GCA_000974605_01803, CYJ10_21055, phnF, phnG, CYJ10_21070, CYJ10_21075, CYJ10_21080, phnK, phnL, CYJ10_21095, GCA_000974605_03337, CYJ10_13235 -> Organic phosphonate metabolic process, and Organic phosphonate transport
phnN, GCA_000974605_01803, CYJ10_21055, phnF, phnG, CYJ10_21070, CYJ10_21075, CYJ10_21080, phnK, phnL, CYJ10_21095 -> Organic phosphonate metabolic process
phnG, CYJ10_21070, CYJ10_21075, CYJ10_21080, phnK -> Organic phosphonate metabolic process
CYJ10_25130, CYJ10_25135, CYJ10_00520, CYJ10_00515, hutG, CYJ10_07160, hutI, GCA_000974605_06111, hutU, hutH, hutC -> Mixed, incl. Histidine catabolic process, and N-formylglutamate amidohydrolase
hutG, CYJ10_07160, hutI, GCA_000974605_06111, hutU, hutH -> Histidine metabolism, and N-formylglutamate amidohydrolase
CYJ10_32695, CYJ10_31530, CYJ10_33030, ppnK, CYJ10_15550, GCA_000974605_05091, GCA_000974605_05092 -> Mixed, incl. NAD metabolic process, and DAHP synthase, class 1
CYJ10_04125, CYJ10_04130, CYJ10_04135, CYJ10_16260, CYJ10_16265, GCA_000974605_01901, GCA_000974605_01902, GCA_000974605_01903, CYJ10_02940, CYJ10_02935, CYJ10_02930, CYJ10_02925, CYJ10_02920, CYJ10_02915, CYJ10_02910, CYJ10_02905, GCA_000974605_01965, GCA_000974605_02195, GCA_000974605_02196, GCA_000974605_02197, CYJ10_10340, CYJ10_10345, GCA_000974605_05309, GCA_000974605_05310, CYJ10_17545, GCA_000974605_05312, GCA_000974605_05313, GCA_000974605_05314, GCA_000974605_05315, GCA_000974605_05316, GCA_000974605_05317, GCA_000974605_05318, GCA_000974605_05319, GCA_000974605_05320, GCA_000974605_05514, GCA_000974605_05515, GCA_000974605_05516, GCA_000974605_05518, CYJ10_09505, GCA_000974605_05520, GCA_000974605_05521, GCA_000974605_06043, GCA_000974605_06044, GCA_000974605_06045 -> Mixed, incl. Aldehyde oxidase and xanthine dehydrogenase, a/b hammerhead domain, and [2Fe-2S] binding domain
